2763658.3 (emmamglass/ProbioticsAndWomensHealth): Peptidoglycan biosynthesis
Organism: Ligaoa zhengdingensis
6 reactions and 8 genes.
The model file names no subsystems; reactions are grouped by the subsystem or pathway that their identifiers have in BiGG, VMH, KEGG or MetaCyc, so a group may be only a fragment of its pathway.
The model names genes by KEGG entries, such as ccl:Clocl_3365. These are probably homologs, not this organism's own genes.

- Bactoprenyl diphosphate + H2O => Phosphate + 2 H+ + Undecaprenylphosphate in the cytosol. Undecaprenyl-diphosphate phosphohydrolase (EC 3.6.1.27), encoded by ccl:Clocl_3365.
- Undecaprenylphosphate + UDPMurAc(oyl-L-Ala-D-gamma-Glu-L-Lys-D-Ala-D-Ala) <=> MurAc(oyl-L-Ala-D-gamma-Glu-L-Lys-D-Ala-D-Ala)-diphospho- undecaprenol + UMP in the cytosol. Udpmurac(Oyl-L-Ala-D-Gamma-Glu-L-Lys-D-Ala-D-Ala):Undecaprenyl-Phosphate Phospho-N-Acetylmuramoyl-Pentapeptide-Transferase (EC 2.7.8.13), encoded by eha:Ethha_2053.
- UDP-N-acetylmuramoyl-L-alanyl-D-glutamyl-6-carboxy-L-lysyl-D-alanyl- D-alanine + Undecaprenylphosphate <=> Undecaprenyl-diphospho-N-acetylmuramoyl-L-alanyl-D-glutamyl-meso-2-6-diaminopimeloyl-D-alanyl-D-alanine + UMP in the cytosol. Udp-N-Acetylmuramoyl-L-Alanyl-Gamma-D-Glutamyl-Meso-2,6-Diaminopimeloyl-D-Alanyl-D-Alanine:Undecaprenyl-Phosphate Phospho-N-Acetylmuramoyl-Pentapeptide-Transferase (EC 2.7.8.13), encoded by eha:Ethha_2053.
- UDP-N-acetylglucosamine + Undecaprenyl-diphospho-N-acetylmuramoyl-L-alanyl-D-glutamyl-meso-2-6-diaminopimeloyl-D-alanyl-D-alanine <=> Undecaprenyl-diphospho-N-acetylmuramoyl--N-acetylglucosamine-L-ala-D-glu-meso-2-6-diaminopimeloyl-D-ala-D-ala + UDP in the cytosol. Udp-N-Acetyl-D-Glucosamine:Undecaprenyl-Diphospho-N-Acetylmuramoyl-L-Alanyl-Gamma-D-Glutamyl-Meso-2,6-Diaminopimeloyl-D-Alanyl-D-Alanine 4-Beta-N-Acetylglucosaminlytransferase (EC 2.4.1.227), encoded by ruk:A4V00_14550 or lxy:O159_16300.
- UDP-N-acetylglucosamine + MurAc(oyl-L-Ala-D-gamma-Glu-L-Lys-D-Ala-D-Ala)-diphospho- undecaprenol <=> Undecaprenyl-diphospho-N-acetylmuramoyl-(N-acetylglucosamine)-L-alanyl-gamma-D-glutamyl-L-lysyl-D-alanyl-D-alanine + UDP in the cytosol. Udp-N-Acetyl-D-Glucosamine:N-Acetyl-Alpha-D-Muramyl(Oyl-L-Ala-Gamma-D-Glu-L-Lys-D-Ala-D-Ala)-Diphosphoundecaprenol 4-Beta-N-Acetylglucosaminlytransferase (EC 2.4.1.227), encoded by ruk:A4V00_14550 or lxy:O159_16300.
- UDP-N-acetylmuramoyl-L-alanyl-D-glutamyl-L-lysine + ATP + Ala-Ala <=> UDP-N-acetylmuramoyl-L-alanyl-D-glutamyl-L-lysyl-D-alanyl-D-alanine + ADP + Phosphate + H+ in the cytosol. Udp-N-Acetylmuramoyl-L-Alanyl-D-Glutamyl-L-Lysine:Alanyl-D-Alanine Ligase (Adp-Forming) (EC 6.3.2.10), encoded by halk:CUU95_12670 or thu:AC731_011185 or eha:Ethha_2054 or hmo:HM1_1592.

Genes: eha:Ethha_2053, ruk:A4V00_14550, lxy:O159_16300, ccl:Clocl_3365, halk:CUU95_12670, thu:AC731_011185, eha:Ethha_2054, hmo:HM1_1592